EMBL GEMs Desulfuromusa kysingii DSM 7343: Cell Envelope Biosynthesis
Organism: Desulfuromusa kysingii DSM 7343
115 reactions and 36 genes.
The model file names no subsystems; reactions are grouped by the subsystem or pathway that their identifiers have in BiGG, VMH, KEGG or MetaCyc, so a group may be only a fragment of its pathway.

1. 3-oxoacyl-[acyl-carrier-protein] reductase (n-C4:0) (3OAR40), EC 1.1.1.100
   Acetoacetyl-ACP + H+ + Nicotinamide adenine dinucleotide phosphate - reduced <=> (3R)-3-Hydroxyacyl-[acyl-carrier protein] + Nicotinamide adenine dinucleotide phosphate  (cytosol)
   Genes: WP_092344055.1 or WP_092349901.1

2. 3-hydroxyacyl-[acyl-carrier-protein] dehydratase (n-C4:0) (3HAD40), EC 4.2.1.58
   (3R)-3-Hydroxyacyl-[acyl-carrier protein] => But-2-enoyl-[acyl-carrier protein] + H2O  (cytosol)
   Genes: WP_092345762.1

3. Enoyl-[acyl-carrier-protein] reductase (NADH) (n-C4:0) (EAR40x), EC 2.3.1.-
   But-2-enoyl-[acyl-carrier protein] + H+ + Nicotinamide adenine dinucleotide - reduced => Butyryl-ACP (n-C4:0ACP) + Nicotinamide adenine dinucleotide  (cytosol)
   Genes: WP_092349145.1

4. 3-oxoacyl-[acyl-carrier-protein] synthase (n-C6:0) (3OAS60), EC 2.3.1.86
   Butyryl-ACP (n-C4:0ACP) + H+ + Malonyl-[acyl-carrier protein] => 3-Oxohexanoyl-[acyl-carrier protein] + Acyl carrier protein + CO2  (cytosol)
   Genes: WP_092344073.1 or WP_092344603.1 or WP_092344605.1 or WP_092349897.1 or WP_092349905.1 or WP_092350368.1

5. 3-oxoacyl-[acyl-carrier-protein] reductase (n-C6:0) (3OAR60), EC 2.3.1.86
   3-Oxohexanoyl-[acyl-carrier protein] + H+ + Nicotinamide adenine dinucleotide phosphate - reduced <=> (R)-3-Hydroxyhexanoyl-[acyl-carrier protein] + Nicotinamide adenine dinucleotide phosphate  (cytosol)
   Genes: WP_092344055.1 or WP_092349901.1

6. 3-hydroxyacyl-[acyl-carrier-protein] dehydratase (n-C6:0) (3HAD60), EC 4.2.1.59
   (R)-3-Hydroxyhexanoyl-[acyl-carrier protein] => H2O + Trans-Hex-2-enoyl-[acyl-carrier protein]  (cytosol)
   Genes: WP_092345762.1

7. Enoyl-[acyl-carrier-protein] reductase (NADH) (n-C6:0) (EAR60x), EC 2.3.1.-
   H+ + Nicotinamide adenine dinucleotide - reduced + Trans-Hex-2-enoyl-[acyl-carrier protein] => Hexanoyl-ACP (n-C6:0ACP) + Nicotinamide adenine dinucleotide  (cytosol)
   Genes: WP_092349145.1

8. 3-oxoacyl-[acyl-carrier-protein] synthase (n-C8:0) (3OAS80), EC 2.3.1.86
   H+ + Hexanoyl-ACP (n-C6:0ACP) + Malonyl-[acyl-carrier protein] => 3-Oxooctanoyl-[acyl-carrier protein] + Acyl carrier protein + CO2  (cytosol)
   Genes: WP_092344073.1 or WP_092344603.1 or WP_092344605.1 or WP_092349897.1 or WP_092349905.1 or WP_092350368.1

9. 3-oxoacyl-[acyl-carrier-protein] reductase (n-C8:0) (3OAR80), EC 2.3.1.86
   3-Oxooctanoyl-[acyl-carrier protein] + H+ + Nicotinamide adenine dinucleotide phosphate - reduced <=> (R)-3-Hydroxyoctanoyl-[acyl-carrier protein] + Nicotinamide adenine dinucleotide phosphate  (cytosol)
   Genes: WP_092344055.1 or WP_092349901.1

10. 3-hydroxyacyl-[acyl-carrier-protein] dehydratase (n-C8:0) (3HAD80), EC 4.2.1.59
   (R)-3-Hydroxyoctanoyl-[acyl-carrier protein] => H2O + Trans-Oct-2-enoyl-[acyl-carrier protein]  (cytosol)
   Genes: WP_092345762.1

11. Enoyl-[acyl-carrier-protein] reductase (NADH) (n-C8:0) (EAR80x), EC 2.3.1.-
   H+ + Nicotinamide adenine dinucleotide - reduced + Trans-Oct-2-enoyl-[acyl-carrier protein] => Nicotinamide adenine dinucleotide + Octanoyl-ACP (n-C8:0ACP)  (cytosol)
   Genes: WP_092349145.1

12. 3-oxoacyl-[acyl-carrier-protein] synthase (n-C10:0) (3OAS100), EC 2.3.1.86
   H+ + Malonyl-[acyl-carrier protein] + Octanoyl-ACP (n-C8:0ACP) => 3-Oxodecanoyl-[acyl-carrier protein] + Acyl carrier protein + CO2  (cytosol)
   Genes: WP_092344073.1 or WP_092344603.1 or WP_092344605.1 or WP_092349897.1 or WP_092349905.1 or WP_092350368.1

13. 3-oxoacyl-[acyl-carrier-protein] reductase (n-C10:0) (3OAR100), EC 2.3.1.86
   3-Oxodecanoyl-[acyl-carrier protein] + H+ + Nicotinamide adenine dinucleotide phosphate - reduced <=> (R)-3-Hydroxydecanoyl-[acyl-carrier protein] + Nicotinamide adenine dinucleotide phosphate  (cytosol)
   Genes: WP_092344055.1 or WP_092349901.1

14. 3-hydroxyacyl-[acyl-carrier-protein] dehydratase (n-C10:0) (3HAD100), EC 4.2.1.59
   (R)-3-Hydroxydecanoyl-[acyl-carrier protein] => H2O + Trans-Dec-2-enoyl-[acyl-carrier protein]  (cytosol)
   Genes: WP_092345762.1

15. Enoyl-[acyl-carrier-protein] reductase (NADH) (n-C10:0) (EAR100x), EC 2.3.1.-
   H+ + Nicotinamide adenine dinucleotide - reduced + Trans-Dec-2-enoyl-[acyl-carrier protein] => Decanoyl-ACP (n-C10:0ACP) + Nicotinamide adenine dinucleotide  (cytosol)
   Genes: WP_092349145.1

16. 3-oxoacyl-[acyl-carrier-protein] synthase (n-C12:0) (3OAS120), EC 2.3.1.86
   Decanoyl-ACP (n-C10:0ACP) + H+ + Malonyl-[acyl-carrier protein] => 3-Oxododecanoyl-[acyl-carrier protein] + Acyl carrier protein + CO2  (cytosol)
   Genes: WP_092344073.1 or WP_092344603.1 or WP_092344605.1 or WP_092349897.1 or WP_092349905.1 or WP_092350368.1

17. 3-oxoacyl-[acyl-carrier-protein] reductase (n-C12:0) (3OAR120), EC 2.3.1.86
   3-Oxododecanoyl-[acyl-carrier protein] + H+ + Nicotinamide adenine dinucleotide phosphate - reduced <=> (R)-3-Hydroxydodecanoyl-[acyl-carrier protein] + Nicotinamide adenine dinucleotide phosphate  (cytosol)
   Genes: WP_092344055.1 or WP_092349901.1

18. 3-hydroxyacyl-[acyl-carrier-protein] dehydratase (n-C12:0) (3HAD120), EC 4.2.1.59
   (R)-3-Hydroxydodecanoyl-[acyl-carrier protein] => H2O + Trans-Dodec-2-enoyl-[acyl-carrier protein]  (cytosol)
   Genes: WP_092345762.1

19. Enoyl-[acyl-carrier-protein] reductase (NADH) (n-C12:0) (EAR120x), EC 2.3.1.-
   H+ + Nicotinamide adenine dinucleotide - reduced + Trans-Dodec-2-enoyl-[acyl-carrier protein] => Dodecanoyl-ACP (n-C12:0ACP) + Nicotinamide adenine dinucleotide  (cytosol)
   Genes: WP_092349145.1

20. 3-oxoacyl-[acyl-carrier-protein] synthase (n-C14:0) (3OAS140), EC 2.3.1.86
   Dodecanoyl-ACP (n-C12:0ACP) + H+ + Malonyl-[acyl-carrier protein] => 3-Oxotetradecanoyl-[acyl-carrier protein] + Acyl carrier protein + CO2  (cytosol)
   Genes: WP_092344073.1 or WP_092344603.1 or WP_092344605.1 or WP_092349897.1 or WP_092349905.1 or WP_092350368.1

21. 3-oxoacyl-[acyl-carrier-protein] reductase (n-C14:0) (3OAR140), EC 2.3.1.86
   3-Oxotetradecanoyl-[acyl-carrier protein] + H+ + Nicotinamide adenine dinucleotide phosphate - reduced <=> (R)-3-Hydroxytetradecanoyl-[acyl-carrier protein] + Nicotinamide adenine dinucleotide phosphate  (cytosol)
   Genes: WP_092344055.1 or WP_092349901.1

22. 3-hydroxyacyl-[acyl-carrier-protein] dehydratase (n-C14:0) (3HAD140), EC 4.2.1.59
   (R)-3-Hydroxytetradecanoyl-[acyl-carrier protein] => H2O + Trans-Tetradec-2-enoyl-[acyl-carrier protein]  (cytosol)
   Genes: WP_092345762.1

23. Enoyl-[acyl-carrier-protein] reductase (NADH) (n-C14:0) (EAR140x), EC 2.3.1.-
   H+ + Nicotinamide adenine dinucleotide - reduced + Trans-Tetradec-2-enoyl-[acyl-carrier protein] => Myristoyl-ACP (n-C14:0ACP) + Nicotinamide adenine dinucleotide  (cytosol)
   Genes: WP_092349145.1

24. 3-oxoacyl-[acyl-carrier-protein] synthase (n-C16:0) (3OAS160), EC 2.3.1.86
   H+ + Malonyl-[acyl-carrier protein] + Myristoyl-ACP (n-C14:0ACP) => 3-Oxohexadecanoyl-[acyl-carrier protein] + Acyl carrier protein + CO2  (cytosol)
   Genes: WP_092344073.1 or WP_092344603.1 or WP_092344605.1 or WP_092349897.1 or WP_092349905.1 or WP_092350368.1

25. 3-oxoacyl-[acyl-carrier-protein] reductase (n-C16:0) (3OAR160), EC 2.3.1.86
   3-Oxohexadecanoyl-[acyl-carrier protein] + H+ + Nicotinamide adenine dinucleotide phosphate - reduced <=> R-3-hydroxypalmitoyl-[acyl-carrier protein] + Nicotinamide adenine dinucleotide phosphate  (cytosol)
   Genes: WP_092344055.1 or WP_092349901.1

26. 3-hydroxyacyl-[acyl-carrier-protein] dehydratase (n-C16:0) (3HAD160), EC 4.2.1.59
   R-3-hydroxypalmitoyl-[acyl-carrier protein] => H2O + Trans-Hexadec-2-enoyl-[acyl-carrier protein]  (cytosol)
   Genes: WP_092345762.1

27. Enoyl-[acyl-carrier-protein] reductase (NADH) (n-C16:0) (EAR160x), EC 1.3.1.9
   H+ + Nicotinamide adenine dinucleotide - reduced + Trans-Hexadec-2-enoyl-[acyl-carrier protein] => Nicotinamide adenine dinucleotide + Palmitoyl-ACP (n-C16:0ACP)  (cytosol)
   Genes: WP_092349145.1

28. 3-oxoacyl-[acyl-carrier-protein] synthase (n-C18:0) (3OAS180), EC 2.3.1.41
   H+ + Malonyl-[acyl-carrier protein] + Palmitoyl-ACP (n-C16:0ACP) => 3-Oxooctadecanoyl-[acyl-carrier protein] + Acyl carrier protein + CO2  (cytosol)
   Genes: WP_092344073.1 or WP_092344603.1 or WP_092344605.1 or WP_092349897.1 or WP_092349905.1 or WP_092350368.1

29. 3-oxoacyl-[acyl-carrier-protein] reductase (n-C18:0) (3OAR180), EC 1.1.1.100
   3-Oxooctadecanoyl-[acyl-carrier protein] + H+ + Nicotinamide adenine dinucleotide phosphate - reduced <=> (R)-3-Hydroxyoctadecanoyl-[acyl-carrier protein] + Nicotinamide adenine dinucleotide phosphate  (cytosol)
   Genes: WP_092344055.1 or WP_092349901.1

30. 3-hydroxyacyl-[acyl-carrier-protein] dehydratase (n-C18:0) (3HAD180), EC 4.2.1.61
   (R)-3-Hydroxyoctadecanoyl-[acyl-carrier protein] => H2O + Trans-octadec-2-enoyl-[acyl-carrier protein]  (cytosol)
   Genes: WP_092345762.1

31. Enoyl-[acyl-carrier-protein] reductase (NADH) (n-C18:0) (EAR180x), EC 1.3.1.9
   H+ + Nicotinamide adenine dinucleotide - reduced + Trans-octadec-2-enoyl-[acyl-carrier protein] => Nicotinamide adenine dinucleotide + Octadecanoyl-ACP (n-C18:0ACP)  (cytosol)
   Genes: WP_092349145.1

32. Enoyl-[acyl-carrier-protein] reductase (NADPH) (n-C18:0) (EAR180y), EC 1.3.1.10
   H+ + Nicotinamide adenine dinucleotide phosphate - reduced + Trans-octadec-2-enoyl-[acyl-carrier protein] => Nicotinamide adenine dinucleotide phosphate + Octadecanoyl-ACP (n-C18:0ACP)  (cytosol)
   Genes: WP_092349145.1

33. Acyl-[acyl-carrier-protein] synthetase  (n-C16:0) (AACPS3), EC 6.2.1.20
   Acyl carrier protein + ATP + Hexadecanoate (n-C16:0) => AMP + Palmitoyl-ACP (n-C16:0ACP) + Diphosphate  (cytosol)

34. Fatty-acyl-ACP hydrolase (FA160ACPHi), EC 3.1.2.14
   H2O + Palmitoyl-ACP (n-C16:0ACP) => Acyl carrier protein + H+ + Hexadecanoate (n-C16:0)  (cytosol)
   Genes: WP_092345875.1

35. Acyl-[acyl-carrier-protein] synthetase  (n-C16:1) (AACPS4)
   Acyl carrier protein + ATP + Hexadecenoate (n-C16:1) => AMP + Cis-hexadec-9-enoyl-[acyl-carrier protein] (n-C16:1) + Diphosphate  (cytosol)

36. 3-oxoacyl-[acyl-carrier-protein] synthase (n-C18:1) (3OAS181), EC 2.3.1.179
   H+ + Cis-hexadec-9-enoyl-[acyl-carrier protein] (n-C16:1) + Malonyl-[acyl-carrier protein] => 3-oxo-cis-vacc-11-enoyl-[acyl-carrier protein] + Acyl carrier protein + CO2  (cytosol)
   Genes: WP_092344073.1 or WP_092344603.1 or WP_092344605.1 or WP_092349897.1 or WP_092349905.1 or WP_092350368.1

37. 3-oxoacyl-[acyl-carrier-protein] reductase (n-C18:1) (3OAR181), EC 1.1.1.100
   3-oxo-cis-vacc-11-enoyl-[acyl-carrier protein] + H+ + Nicotinamide adenine dinucleotide phosphate - reduced => (R)-3-hydroxy-cis-vacc-11-enoyl-[acyl-carrier protein] + Nicotinamide adenine dinucleotide phosphate  (cytosol)
   Genes: WP_092344055.1 or WP_092349901.1

38. 3-hydroxyacyl-[acyl-carrier-protein] dehydratase (n-C18:1) (3HAD181), EC 4.2.1.61
   (R)-3-hydroxy-cis-vacc-11-enoyl-[acyl-carrier protein] => H2O + Trans-3-cis-11-vacceoyl-[acyl-carrier protein]  (cytosol)
   Genes: WP_092345762.1

39. Enoyl-[acyl-carrier-protein] reductase (NADH) (n-C18:1) (EAR181x), EC 1.3.1.9
   H+ + Nicotinamide adenine dinucleotide - reduced + Trans-3-cis-11-vacceoyl-[acyl-carrier protein] => Nicotinamide adenine dinucleotide + Cis-octadec-11-enoyl-[acyl-carrier protein] (n-C18:1)  (cytosol)
   Genes: WP_092349145.1

40. Enoyl-[acyl-carrier-protein] reductase (NADPH) (n-C18:1) (EAR181y), EC 1.3.1.10
   H+ + Nicotinamide adenine dinucleotide phosphate - reduced + Trans-3-cis-11-vacceoyl-[acyl-carrier protein] => Nicotinamide adenine dinucleotide phosphate + Cis-octadec-11-enoyl-[acyl-carrier protein] (n-C18:1)  (cytosol)
   Genes: WP_092349145.1

41. Acyl-[acyl-carrier-protein] synthetase  (n-C18:1) (AACPS5)
   Acyl carrier protein + ATP + Octadecenoate (n-C18:1) => AMP + Cis-octadec-11-enoyl-[acyl-carrier protein] (n-C18:1) + Diphosphate  (cytosol)

42. Acyl-[acyl-carrier-protein] synthetase  (n-C18:0) (AACPS6), EC 6.2.1.20
   Acyl carrier protein + ATP + Octadecanoate (n-C18:0) => AMP + Octadecanoyl-ACP (n-C18:0ACP) + Diphosphate  (cytosol)

43. Acyl-[acyl-carrier-protein] synthetase  (n-C10:0) (AACPS8), EC 6.2.1.20
   Acyl carrier protein + ATP + Decanoate (n-C10:0) => AMP + Decanoyl-ACP (n-C10:0ACP) + Diphosphate  (cytosol)

44. Fatty-acyl-ACP hydrolase (FA100ACPHi), EC 3.1.2.21
   Decanoyl-ACP (n-C10:0ACP) + H2O => Acyl carrier protein + Decanoate (n-C10:0) + H+  (cytosol)
   Genes: WP_092345875.1

45. Acyl-[acyl-carrier-protein] synthetase  (n-C8:0) (AACPS9), EC 6.2.1.
   Acyl carrier protein + ATP + Octanoate (n-C8:0) => AMP + Octanoyl-ACP (n-C8:0ACP) + Diphosphate  (cytosol)

46. Fatty-acyl-ACP hydrolase (FA80ACPHi), EC 3.1.2.21
   H2O + Octanoyl-ACP (n-C8:0ACP) => Acyl carrier protein + H+ + Octanoate (n-C8:0)  (cytosol)
   Genes: WP_092345875.1

47. Fatty-acyl-ACP hydrolase (FA161ACPHi), EC 3.1.2.14
   H2O + Cis-hexadec-9-enoyl-[acyl-carrier protein] (n-C16:1) => Acyl carrier protein + H+ + Hexadecenoate (n-C16:1)  (cytosol)
   Genes: WP_092345875.1

48. Enoyl-[acyl-carrier-protein] reductase (NADPH) (n-C16:0) (EAR160y), EC 1.3.1.10
   H+ + Nicotinamide adenine dinucleotide phosphate - reduced + Trans-Hexadec-2-enoyl-[acyl-carrier protein] => Nicotinamide adenine dinucleotide phosphate + Palmitoyl-ACP (n-C16:0ACP)  (cytosol)
   Genes: WP_092349145.1

49. Fatty-acyl-ACP hydrolase (FA140ACPHi), EC 3.1.2.14
   H2O + Myristoyl-ACP (n-C14:0ACP) => Acyl carrier protein + H+ + Tetradecanoate (n-C14:0)  (cytosol)
   Genes: WP_092345875.1

50. Enoyl-[acyl-carrier-protein] reductase (NADPH) (n-C14:0) (EAR140y), EC 2.3.1.86
   H+ + Nicotinamide adenine dinucleotide phosphate - reduced + Trans-Tetradec-2-enoyl-[acyl-carrier protein] => Myristoyl-ACP (n-C14:0ACP) + Nicotinamide adenine dinucleotide phosphate  (cytosol)
   Genes: WP_092349145.1

51. Enoyl-[acyl-carrier-protein] reductase (NADPH) (n-C12:0) (EAR120y), EC 2.3.1.86
   H+ + Nicotinamide adenine dinucleotide phosphate - reduced + Trans-Dodec-2-enoyl-[acyl-carrier protein] => Dodecanoyl-ACP (n-C12:0ACP) + Nicotinamide adenine dinucleotide phosphate  (cytosol)
   Genes: WP_092349145.1

52. Enoyl-[acyl-carrier-protein] reductase (NADPH) (n-C10:0) (EAR100y), EC 2.3.1.86
   H+ + Nicotinamide adenine dinucleotide phosphate - reduced + Trans-Dec-2-enoyl-[acyl-carrier protein] => Decanoyl-ACP (n-C10:0ACP) + Nicotinamide adenine dinucleotide phosphate  (cytosol)
   Genes: WP_092349145.1

53. Trans-2-decenoyl-ACP isomerase (T2DECAI)
   Trans-Dec-2-enoyl-[acyl-carrier protein] <=> Cis-dec-3-enoyl-[acyl-carrier protein] (n-C10:1)  (cytosol)
   Genes: WP_092345762.1

54. 3-oxoacyl-[acyl-carrier-protein] synthase (n-C12:1) (3OAS121), EC 2.3.1.41
   Cis-dec-3-enoyl-[acyl-carrier protein] (n-C10:1) + H+ + Malonyl-[acyl-carrier protein] => 3-oxo-cis-dodec-5-enoyl-[acyl-carrier protein] + Acyl carrier protein + CO2  (cytosol)
   Genes: WP_092344073.1 or WP_092344603.1 or WP_092344605.1 or WP_092349897.1 or WP_092349905.1 or WP_092350368.1

55. 3-oxoacyl-[acyl-carrier-protein] reductase (n-C12:1) (3OAR121), EC 1.1.1.100
   3-oxo-cis-dodec-5-enoyl-[acyl-carrier protein] + H+ + Nicotinamide adenine dinucleotide phosphate - reduced => (R)-3-hydroxy-cis-dodec-5-enoyl-[acyl-carrier protein] + Nicotinamide adenine dinucleotide phosphate  (cytosol)
   Genes: WP_092344055.1 or WP_092349901.1

56. 3-hydroxyacyl-[acyl-carrier-protein] dehydratase (n-C12:1) (3HAD121), EC 4.2.1.61
   (R)-3-hydroxy-cis-dodec-5-enoyl-[acyl-carrier protein] => H2O + Trans-3-cis-5-dodecenoyl-[acyl-carrier protein]  (cytosol)
   Genes: WP_092345762.1

57. Enoyl-[acyl-carrier-protein] reductase (NADH) (n-C12:1) (EAR121x), EC 1.3.1.9
   H+ + Nicotinamide adenine dinucleotide - reduced + Trans-3-cis-5-dodecenoyl-[acyl-carrier protein] => Cis-dodec-5-enoyl-[acyl-carrier protein] (n-C12:1) + Nicotinamide adenine dinucleotide  (cytosol)
   Genes: WP_092349145.1

58. 3-oxoacyl-[acyl-carrier-protein] synthase (n-C14:1) (3OAS141), EC 2.3.1.41
   Cis-dodec-5-enoyl-[acyl-carrier protein] (n-C12:1) + H+ + Malonyl-[acyl-carrier protein] => 3-oxo-cis-myristol-7-eoyl-[acyl-carrier protein] + Acyl carrier protein + CO2  (cytosol)
   Genes: WP_092344073.1 or WP_092344603.1 or WP_092344605.1 or WP_092349897.1 or WP_092349905.1 or WP_092350368.1

59. 3-oxoacyl-[acyl-carrier-protein] reductase (n-C14:1) (3OAR141), EC 1.1.1.100
   3-oxo-cis-myristol-7-eoyl-[acyl-carrier protein] + H+ + Nicotinamide adenine dinucleotide phosphate - reduced => (R)-3-hydroxy-cis-myristol-7-eoyl-[acyl-carrier protein] + Nicotinamide adenine dinucleotide phosphate  (cytosol)
   Genes: WP_092344055.1 or WP_092349901.1

60. 3-hydroxyacyl-[acyl-carrier-protein] dehydratase (n-C14:1) (3HAD141), EC 4.2.1.61
   (R)-3-hydroxy-cis-myristol-7-eoyl-[acyl-carrier protein] => H2O + Trans-3-cis-7-myristoleoyl-[acyl-carrier protein]  (cytosol)
   Genes: WP_092345762.1

61. Enoyl-[acyl-carrier-protein] reductase (NADH) (n-C14:1) (EAR141x), EC 1.3.1.9
   H+ + Nicotinamide adenine dinucleotide - reduced + Trans-3-cis-7-myristoleoyl-[acyl-carrier protein] => Nicotinamide adenine dinucleotide + Cis-tetradec-7-enoyl-[acyl-carrier protein] (n-C14:1)  (cytosol)
   Genes: WP_092349145.1

62. 3-oxoacyl-[acyl-carrier-protein] synthase (n-C16:1) (3OAS161), EC 2.3.1.41
   H+ + Malonyl-[acyl-carrier protein] + Cis-tetradec-7-enoyl-[acyl-carrier protein] (n-C14:1) => 3-oxo-cis-palm-9-eoyl-[acyl-carrier protein] + Acyl carrier protein + CO2  (cytosol)
   Genes: WP_092344073.1 or WP_092344603.1 or WP_092344605.1 or WP_092349897.1 or WP_092349905.1 or WP_092350368.1

63. 3-oxoacyl-[acyl-carrier-protein] reductase (n-C16:1) (3OAR161), EC 1.1.1.100
   3-oxo-cis-palm-9-eoyl-[acyl-carrier protein] + H+ + Nicotinamide adenine dinucleotide phosphate - reduced => (R)-3-hydroxy-cis-palm-9-eoyl-[acyl-carrier protein] + Nicotinamide adenine dinucleotide phosphate  (cytosol)
   Genes: WP_092344055.1 or WP_092349901.1

64. 3-hydroxyacyl-[acyl-carrier-protein] dehydratase (n-C16:1) (3HAD161), EC 4.2.1.61
   (R)-3-hydroxy-cis-palm-9-eoyl-[acyl-carrier protein] => H2O + Trans-3-cis-9-palmitoleoyl-[acyl-carrier protein]  (cytosol)
   Genes: WP_092345762.1

65. Enoyl-[acyl-carrier-protein] reductase (NADH) (n-C16:1) (EAR161x), EC 1.3.1.9
   H+ + Nicotinamide adenine dinucleotide - reduced + Trans-3-cis-9-palmitoleoyl-[acyl-carrier protein] => Cis-hexadec-9-enoyl-[acyl-carrier protein] (n-C16:1) + Nicotinamide adenine dinucleotide  (cytosol)
   Genes: WP_092349145.1

66. Enoyl-[acyl-carrier-protein] reductase (NADPH) (n-C16:1) (EAR161y), EC 1.3.1.10
   H+ + Nicotinamide adenine dinucleotide phosphate - reduced + Trans-3-cis-9-palmitoleoyl-[acyl-carrier protein] => Cis-hexadec-9-enoyl-[acyl-carrier protein] (n-C16:1) + Nicotinamide adenine dinucleotide phosphate  (cytosol)
   Genes: WP_092349145.1

67. Enoyl-[acyl-carrier-protein] reductase (NADPH) (n-C14:1) (EAR141y), EC 1.3.1.10
   H+ + Nicotinamide adenine dinucleotide phosphate - reduced + Trans-3-cis-7-myristoleoyl-[acyl-carrier protein] => Nicotinamide adenine dinucleotide phosphate + Cis-tetradec-7-enoyl-[acyl-carrier protein] (n-C14:1)  (cytosol)
   Genes: WP_092349145.1

68. Enoyl-[acyl-carrier-protein] reductase (NADPH) (n-C12:1) (EAR121y), EC 1.3.1.10
   H+ + Nicotinamide adenine dinucleotide phosphate - reduced + Trans-3-cis-5-dodecenoyl-[acyl-carrier protein] => Cis-dodec-5-enoyl-[acyl-carrier protein] (n-C12:1) + Nicotinamide adenine dinucleotide phosphate  (cytosol)
   Genes: WP_092349145.1

69. Enoyl-[acyl-carrier-protein] reductase (NADPH) (n-C8:0) (EAR80y), EC 2.3.1.86
   H+ + Nicotinamide adenine dinucleotide phosphate - reduced + Trans-Oct-2-enoyl-[acyl-carrier protein] => Nicotinamide adenine dinucleotide phosphate + Octanoyl-ACP (n-C8:0ACP)  (cytosol)
   Genes: WP_092349145.1

70. Enoyl-[acyl-carrier-protein] reductase (NADPH) (n-C6:0) (EAR60y), EC 2.3.1.86
   H+ + Nicotinamide adenine dinucleotide phosphate - reduced + Trans-Hex-2-enoyl-[acyl-carrier protein] => Hexanoyl-ACP (n-C6:0ACP) + Nicotinamide adenine dinucleotide phosphate  (cytosol)
   Genes: WP_092349145.1

71. Enoyl-[acyl-carrier-protein] reductase (NADPH) (n-C4:0) (EAR40y), EC 2.3.1.86
   But-2-enoyl-[acyl-carrier protein] + H+ + Nicotinamide adenine dinucleotide phosphate - reduced => Butyryl-ACP (n-C4:0ACP) + Nicotinamide adenine dinucleotide phosphate  (cytosol)
   Genes: WP_092349145.1

72. D-alanine-D-alanine ligase (reversible) (ALAALAr), EC 6.3.2.4
   2 D-Alanine + ATP <=> ADP + D-Alanyl-D-alanine + H+ + Phosphate  (cytosol)
   Genes: WP_092345116.1 or WP_092346336.1

73. UDP-N-acetylmuramoyl-L-alanyl-D-glutamyl-meso-2,6-diaminopimeloyl-D-alanyl-D-alanine synthetase (UGMDDS), EC 6.3.2.10
   D-Alanyl-D-alanine + ATP + UDP-N-acetylmuramoyl-L-alanyl-D-gamma-glutamyl-meso-2,6-diaminopimelate => ADP + H+ + Phosphate + UDP-N-acetylmuramoyl-L-alanyl-D-glutamyl-meso-2,6-diaminopimeloyl-D-alanyl-D-alanine  (cytosol)
   Genes: WP_092346348.1

74. Phospho-N-acetylmuramoyl-pentapeptide-transferase (meso-2,6-diaminopimelate) (PAPPT3), EC 2.7.8.13
   Undecaprenyl phosphate + UDP-N-acetylmuramoyl-L-alanyl-D-glutamyl-meso-2,6-diaminopimeloyl-D-alanyl-D-alanine => Undecaprenyl-diphospho-N-acetylmuramoyl-L-alanyl-D-glutamyl-meso-2,6-diaminopimeloyl-D-alanyl-D-alanine + UMP  (cytosol)
   Genes: WP_092346346.1

75. UDP-N-acetylglucosamine-N-acetylmuramyl-(pentapeptide)pyrophosphoryl-undecaprenol N-acetylglucosamine transferase (UAGPT3), EC 2.4.1.227
   UDP-N-acetyl-D-glucosamine + Undecaprenyl-diphospho-N-acetylmuramoyl-L-alanyl-D-glutamyl-meso-2,6-diaminopimeloyl-D-alanyl-D-alanine => H+ + Undecaprenyl-diphospho-N-acetylmuramoyl-(N-acetylglucosamine)-L-ala-D-glu-meso-2,6-diaminopimeloyl-D-ala-D-ala + UDP  (cytosol)
   Genes: WP_092346340.1

76. Ethanolamine ammonia-lyase (ETHAAL), EC 4.3.1.7
   Ethanolamine => Acetaldehyde + Ammonium  (cytosol)
   Genes: WP_092346816.1 and WP_092346819.1

77. Fatty-acid-CoA ligase (decanoate transport via vectoral Co-A coupling) (FACOAL100t2pp)
   ATP [cytosol] + Coenzyme A [cytosol] + Decanoate (n-C10:0) [periplasm] + H+ [periplasm] => AMP [cytosol] + Decanoyl-CoA (n-C10:0CoA) [cytosol] + H+ [cytosol] + Diphosphate [cytosol]
   Genes: WP_092348994.1 or WP_092349928.1

78. Fatty-acid-CoA ligase (dodecanoate transport via vectoral Co-A coupling) (FACOAL120t2pp)
   ATP [cytosol] + Coenzyme A [cytosol] + Dodecanoate (n-C12:0) [periplasm] + H+ [periplasm] => AMP [cytosol] + Dodecanoyl-CoA (n-C12:0CoA) [cytosol] + H+ [cytosol] + Diphosphate [cytosol]
   Genes: WP_092348994.1 or WP_092349928.1

79. Fatty-acid-CoA ligase (tetradecanoate transport via vectoral Co-A coupling) (FACOAL140t2pp)
   ATP [cytosol] + Coenzyme A [cytosol] + H+ [periplasm] + Tetradecanoate (n-C14:0) [periplasm] => AMP [cytosol] + H+ [cytosol] + Diphosphate [cytosol] + Tetradecanoyl-CoA (n-C14:0CoA) [cytosol]
   Genes: WP_092348994.1 or WP_092349928.1

80. Fatty-acid-CoA thioesterase (tetradecanoate) (FACOAE140), EC 3.1.2.2
   H2O + Tetradecanoyl-CoA (n-C14:0CoA) => Coenzyme A + H+ + Tetradecanoate (n-C14:0)  (cytosol)

81. Fatty-acid-CoA ligase (tetradecenoate transport via vectoral Co-A coupling) (FACOAL141t2pp)
   ATP [cytosol] + Coenzyme A [cytosol] + H+ [periplasm] + Tetradecenoate (n-C14:1) [periplasm] => AMP [cytosol] + H+ [cytosol] + Diphosphate [cytosol] + Tetradecenoyl-CoA (n-C14:1CoA) [cytosol]
   Genes: WP_092348994.1 or WP_092349928.1

82. Fatty-acid-CoA ligase (hexadecanoate transport via vectoral Co-A coupling) (FACOAL160t2pp)
   ATP [cytosol] + Coenzyme A [cytosol] + H+ [periplasm] + Hexadecanoate (n-C16:0) [periplasm] => AMP [cytosol] + H+ [cytosol] + Palmitoyl-CoA (n-C16:0CoA) [cytosol] + Diphosphate [cytosol]
   Genes: WP_092348994.1 or WP_092349928.1

83. Fatty-acid-CoA thioesterase (hexadecanoate) (FACOAE160), EC 3.1.2.22
   H2O + Palmitoyl-CoA (n-C16:0CoA) => Coenzyme A + H+ + Hexadecanoate (n-C16:0)  (cytosol)

84. Fatty-acid-CoA ligase (hexadecenoate transport via vectoral Co-A coupling) (FACOAL161t2pp)
   ATP [cytosol] + Coenzyme A [cytosol] + H+ [periplasm] + Hexadecenoate (n-C16:1) [periplasm] => AMP [cytosol] + H+ [cytosol] + Hexadecenoyl-CoA (n-C16:1CoA) [cytosol] + Diphosphate [cytosol]
   Genes: WP_092348994.1 or WP_092349928.1

85. Fatty-acid-CoA thioesterase (hexadecenoate) (FACOAE161)
   H2O + Hexadecenoyl-CoA (n-C16:1CoA) => Coenzyme A + H+ + Hexadecenoate (n-C16:1)  (cytosol)

86. Fatty-acid-CoA ligase (octadecanoate transport via vectoral Co-A coupling) (FACOAL180t2pp)
   ATP [cytosol] + Coenzyme A [cytosol] + H+ [periplasm] + Octadecanoate (n-C18:0) [periplasm] => AMP [cytosol] + H+ [cytosol] + Diphosphate [cytosol] + Stearoyl-CoA (n-C18:0CoA) [cytosol]
   Genes: WP_092348994.1 or WP_092349928.1

87. Fatty-acid-CoA thioesterase (octadecanoate) (FACOAE180), EC 3.1.2.2
   H2O + Stearoyl-CoA (n-C18:0CoA) => Coenzyme A + H+ + Octadecanoate (n-C18:0)  (cytosol)

88. Fatty-acid-CoA ligase (octadecenoate transport via vectoral Co-A coupling) (FACOAL181t2pp)
   ATP [cytosol] + Coenzyme A [cytosol] + H+ [periplasm] + Octadecenoate (n-C18:1) [periplasm] => AMP [cytosol] + H+ [cytosol] + Octadecenoyl-CoA (n-C18:1CoA) [cytosol] + Diphosphate [cytosol]
   Genes: WP_092348994.1 or WP_092349928.1

89. Fatty-acid-CoA ligase (hexanoate transport via vectoral Co-A coupling) (FACOAL60t2pp)
   ATP [cytosol] + Coenzyme A [cytosol] + H+ [periplasm] + Hexanoate (n-C6:0) [periplasm] => AMP [cytosol] + H+ [cytosol] + Hexanoyl-CoA (n-C6:0CoA) [cytosol] + Diphosphate [cytosol]
   Genes: WP_092348994.1 or WP_092349928.1

90. Fatty-acid-CoA ligase (octanoate transport via vectoral Co-A coupling) (FACOAL80t2pp)
   ATP [cytosol] + Coenzyme A [cytosol] + H+ [periplasm] + Octanoate (n-C8:0) [periplasm] => AMP [cytosol] + H+ [cytosol] + Octanoyl-CoA (n-C8:0CoA) [cytosol] + Diphosphate [cytosol]
   Genes: WP_092348994.1 or WP_092349928.1

91. Glucosamine-1-phosphate N-acetyltransferase (G1PACT), EC 2.3.1.157
   Acetyl-CoA + D-Glucosamine 1-phosphate => N-Acetyl-D-glucosamine 1-phosphate + Coenzyme A + H+  (cytosol)
   Genes: WP_092350590.1

92. UDP-N-acetylglucosamine diphosphorylase (UAGDP), EC 2.7.7.23
   N-Acetyl-D-glucosamine 1-phosphate + H+ + UTP => Diphosphate + UDP-N-acetyl-D-glucosamine  (cytosol)
   Genes: WP_092350590.1

93. UDP-N-acetylglucosamine 1-carboxyvinyltransferase (UAGCVT), EC 2.5.1.7
   Phosphoenolpyruvate + UDP-N-acetyl-D-glucosamine => Phosphate + UDP-N-acetyl-3-O-(1-carboxyvinyl)-D-glucosamine  (cytosol)
   Genes: WP_092345241.1

94. UDP-N-acetylenolpyruvoylglucosamine reductase (UAPGR), EC 1.3.1.98
   H+ + Nicotinamide adenine dinucleotide phosphate - reduced + UDP-N-acetyl-3-O-(1-carboxyvinyl)-D-glucosamine => Nicotinamide adenine dinucleotide phosphate + UDP-N-acetylmuramate  (cytosol)
   Genes: WP_092345704.1

95. UDP-N-acetylmuramoyl-L-alanine synthetase (UAMAS), EC 6.3.2.8
   L-Alanine + ATP + UDP-N-acetylmuramate => ADP + H+ + Phosphate + UDP-N-acetylmuramoyl-L-alanine  (cytosol)
   Genes: WP_092346338.1

96. UDP-N-acetylmuramoyl-L-alanyl-D-glutamate synthetase (UAMAGS), EC 6.3.2.9
   ATP + D-Glutamate + UDP-N-acetylmuramoyl-L-alanine => ADP + H+ + Phosphate + UDP-N-acetylmuramoyl-L-alanyl-D-glutamate  (cytosol)
   Genes: WP_092346344.1

97. UDP-N-acetylmuramoyl-L-alanyl-D-glutamyl-meso-2,6-diaminopimelate synthetase (UAAGDS), EC 6.3.2.13
   Meso-2,6-Diaminoheptanedioate + ATP + UDP-N-acetylmuramoyl-L-alanyl-D-glutamate => ADP + H+ + Phosphate + UDP-N-acetylmuramoyl-L-alanyl-D-gamma-glutamyl-meso-2,6-diaminopimelate  (cytosol)
   Genes: WP_092347031.1

98. Alpha-D-glucose cytidylyltransferase (G1PCTYT), EC 2.7.7.33
   CTP + D-Glucose 1-phosphate + H+ <=> Diphosphate + CDP-glucose  (cytosol)
   Genes: WP_092347895.1

99. CDP glucose 4 6 dehydratase (CDPGLC46DH), EC 4.2.1.45
   CDP-glucose => H2O + CDP-4-dehydro-6-deoxy-D-glucose  (cytosol)

100. CDP 4 dehydro 6 deoxyglucose reductase (CDP4D6DGLCRx)
   H+ + Nicotinamide adenine dinucleotide - reduced + CDP-4-dehydro-6-deoxy-D-glucose => H2O + Nicotinamide adenine dinucleotide + CDP-4-dehydro-3-6-dideoxy-D-glucose  (cytosol)

101. CDP abequose synthase (CDPABEQS)
   H+ + Nicotinamide adenine dinucleotide - reduced + CDP-4-dehydro-3-6-dideoxy-D-glucose => Nicotinamide adenine dinucleotide + CDP-abequose  (cytosol)

102. Glucose-1-phosphate thymidylyltransferase (G1PTT), EC 2.7.7.24
   DTTP + D-Glucose 1-phosphate + H+ => DTDPglucose + Diphosphate  (cytosol)
   Genes: WP_092347895.1

103. DTDPglucose 4,6-dehydratase (TDPGDH), EC 4.2.1.46
   DTDPglucose => DTDP-4-dehydro-6-deoxy-D-glucose + H2O  (cytosol)
   Genes: WP_092344029.1

104. DTDP-4-dehydrorhamnose 3,5-epimerase (TDPDRE), EC 5.1.3.13
   DTDP-4-dehydro-6-deoxy-D-glucose => DTDP-4-dehydro-6-deoxy-L-mannose  (cytosol)
   Genes: WP_092347887.1

105. DTDP-4-dehydrorhamnose reductase (TDPDRR), EC 1.1.1.133
   DTDP-4-dehydro-6-deoxy-L-mannose + H+ + Nicotinamide adenine dinucleotide phosphate - reduced => DTDP-L-rhamnose + Nicotinamide adenine dinucleotide phosphate  (cytosol)

106. UTP-glucose-1-phosphate uridylyltransferase (irreversible) (GALUi), EC 2.7.7.9
   D-Glucose 1-phosphate + H+ + UTP => Diphosphate + UDPglucose  (cytosol)
   Genes: WP_092347390.1

107. UDPglucose 6-dehydrogenase (UDPGD), EC 1.1.1.22
   H2O + 2 Nicotinamide adenine dinucleotide + UDPglucose => 3 H+ + 2 Nicotinamide adenine dinucleotide - reduced + UDP-D-glucuronate  (cytosol)
   Genes: WP_092347962.1

108. Glutamine-fructose-6-phosphate transaminase (GF6PTA), EC 2.6.1.16
   D-Fructose 6-phosphate + L-Glutamine => D-Glucosamine 6-phosphate + L-Glutamate  (cytosol)
   Genes: WP_092350588.1

109. Phosphoglucosamine mutase (PGAMT), EC 5.4.2.10
   D-Glucosamine 1-phosphate <=> D-Glucosamine 6-phosphate  (cytosol)
   Genes: WP_092344832.1

110. Glutamate racemase (GLUR), EC 5.1.1.3
   D-Glutamate <=> L-Glutamate  (cytosol)
   Genes: WP_092344106.1

111. Mannose-1-phosphate guanylyltransferase (GDP) (MAN1PT2), EC 2.7.7.22
   GDP + H+ + D-Mannose 1-phosphate => GDP-D-mannose + Phosphate  (cytosol)
   Genes: WP_092347937.1

112. O-antigen Acetyl-Transferase (OACT)
   Acetyl-CoA + Undecaprenyl diphosphate galactose-rhamnose-mannose-abequose => Coenzyme A + Undecaprenyl diphosphate galactose-rhamnose-mannose-abequose-acetyl  (cytosol)

113. Undecaprenyl-diphosphatase (UDCPDP)
   H2O + Undecaprenyl diphosphate => H+ + Phosphate + Undecaprenyl phosphate  (cytosol)
   Genes: WP_092344272.1

114. Undecaprenyl phosphate 4-amino-4-deoxy L-arabinose synthase (UPLA4NT)
   Undecaprenyl phosphate + Uridine 5''-diphospho-{beta}-4-deoxy-4-amino-L-arabinose => Undecaprenyl phosphate-4-amino-4-deoxy-L-arabinose + UDP  (cytosol)

115. Undecaprenyl-diphosphatase (periplasm) (UDCPDPex)
   H2O + Undecaprenyl diphosphate => H+ + Phosphate + Undecaprenyl phosphate  (extracellular space)
   Genes: WP_092344272.1

Genes: WP_092345762.1, WP_092344055.1, WP_092349901.1, WP_092344073.1, WP_092344603.1, WP_092344605.1, WP_092349897.1, WP_092349905.1, WP_092350368.1, WP_092345116.1, WP_092346336.1, WP_092349145.1, WP_092346816.1, WP_092346819.1, WP_092345875.1, WP_092348994.1, WP_092349928.1, WP_092350590.1, WP_092347895.1, WP_092347390.1, WP_092350588.1, WP_092344106.1, WP_092347937.1, WP_092346346.1, WP_092344832.1, WP_092347887.1, WP_092344029.1, WP_092347031.1, WP_092345241.1, WP_092346340.1, WP_092346344.1, WP_092346338.1, WP_092345704.1, WP_092344272.1, WP_092347962.1, WP_092346348.1